# Folate biosynthesis - Candidatus Arsenophonus nilaparvatae HZAU 001
KEGG pathway aniv00790
Organism: Candidatus Arsenophonus nilaparvatae HZAU 001
Derived from the reference map by orthology, which does not show that the pathway is active here.
Only part of this genome's gene assignments is listed here.
Class: Metabolism > Metabolism of cofactors and vitamins

Reactions:
  7-Carboxy-7-carbaguanine => 7-Cyano-7-carbaguanine. 2 ATP + Ammonia + 7-Carboxy-7-carbaguanine <=> 2 AMP + 2 Diphosphate + 7-Cyano-7-carbaguanine (R09978, EC 6.3.4.20). Catalysed by 7-cyano-7-deazaguanine synthase: queC (WH390_08185).
  Chorismate => 4-Amino-4-deoxychorismate. Chorismate + L-Glutamine <=> 4-Amino-4-deoxychorismate + L-Glutamate (R01716, EC 2.6.1.85). Catalysed by para-aminobenzoate synthetase component I: pabB (WH390_05505).

Modules complete in this genome:
  PreQ1 biosynthesis, GTP => 7-Aminomethyl-7-deazaguanine (M00988)
